Global Developmental Delay, Progressive Ataxia, and Elevated Glutamine
Mus musculus, Rat Genome Database disease ontology annotations

Patients with global developmental delay, progressive ataxia, and elevated glutamine (GDPAG) present in early childhood with delay of both gross and fine motor skills and delayed speech. Ataxia develops by mid- to late childhood, necessitating use of a walker or wheelchair. Plasma glutamine is persistently elevated by a factor of 2.5 despite normal plasma ammonia levels. Residual glutaminase (GLS) activity can be detected in fibroblasts and lymphocytes. One or both alleles of the GLS gene carry an expanded GCA trinucleotide repeat in the 5-prime untranslated region (UTR); the repeat expansion may be found in compound heterozygosity with another GLS mutation. (OMIM)

Identifier: DOID:9005979
Synonyms: GLUTAMINASE DEFICIENCY WITH IMPAIRED INTELLECTUAL DEVELOPMENT AND PROGRESSIVE ATAXIA
Parent terms: is a Ataxia; is a Developmental Disabilities; is a amino acid metabolic disorder
Evidence codes: ISO sequence orthology

Genes annotated directly (1):
- Gls (glutaminase): ISO from OMIM; ISO from ClinVar PMID:25741868
